Pathway: Arginine and proline metabolism - Calonectris borealis (Cory's shearwater)
KEGG pathway cbor00330
Organism: Calonectris borealis (Cory's shearwater) (Eukaryotes > Animals > Birds > other Neoaves)
Genes are placed on KEGG's reference pathway by orthology. The organism may not use every step.
Only part of this genome's gene assignments is listed here.
Class: Metabolism > Amino acid metabolism

Proline metabolism (module M00972, complete in this genome):
(1) L-Ornithine <=> L-Glutamate 5-semialdehyde. L-Ornithine + 2-Oxoglutarate <=> L-Glutamate 5-semialdehyde + L-Glutamate (R00667, EC 2.6.1.13). Catalysed by ornithine--oxo-acid transaminase: OAT (142084471).
(2) L-Glutamate 5-semialdehyde <=> (S)-1-Pyrroline-5-carboxylate. L-Glutamate 5-semialdehyde <=> (S)-1-Pyrroline-5-carboxylate + H2O (R03314). Non-enzymatic.
(3) (S)-1-Pyrroline-5-carboxylate <=> L-Proline. L-Proline + NAD+ <=> (S)-1-Pyrroline-5-carboxylate + NADH + H+ (R01248, EC 1.5.1.2). Catalysed by pyrroline-5-carboxylate reductase: PYCR3 (142078481), PYCR1 (142090836). Alternatively: L-Proline + NADP+ <=> (S)-1-Pyrroline-5-carboxylate + NADPH + H+ (R01251, EC 1.5.1.2). Catalysed by pyrroline-5-carboxylate reductase: PYCR3, PYCR1.
(4) L-Proline => (S)-1-Pyrroline-5-carboxylate. L-Proline + Quinone <=> (S)-1-Pyrroline-5-carboxylate + Hydroquinone (R01253, EC 1.5.5.2). Catalysed by proline dehydrogenase: PRODH (142089988).

Creatine pathway (module M00047, complete in this genome):
(1) L-Arginine <=> Guanidinoacetate. L-Arginine + Glycine <=> L-Ornithine + Guanidinoacetate (R00565, EC 2.1.4.1). Catalysed by glycine amidinotransferase: GATM (142086449).
(2) Guanidinoacetate => Creatine. S-Adenosyl-L-methionine + Guanidinoacetate <=> S-Adenosyl-L-homocysteine + Creatine (R01883, EC 2.1.1.2). Catalysed by guanidinoacetate N-methyltransferase: GAMT (142093904).
(3) Creatine => Phosphocreatine. ATP + Creatine <=> ADP + Phosphocreatine (R01881, EC 2.7.3.2). Catalysed by creatine kinase: 142074698, CKMT2 (142075365), CKB (142082698), CKMT1A (142086425); creatine kinase M-type: CKM (142074073).
(4) Phosphocreatine => Creatinine. Phosphocreatine <=> Creatinine + Orthophosphate (R07420). Non-enzymatic.

Proline biosynthesis, glutamate => proline (module M00015, complete in this genome):
(1) L-Glutamate => L-Glutamyl 5-phosphate. ATP + L-Glutamate <=> ADP + L-Glutamyl 5-phosphate (R00239, EC 2.7.2.11). Catalysed by delta-1-pyrroline-5-carboxylate synthetase: ALDH18A1 (142084513).
(2) L-Glutamyl 5-phosphate => L-Glutamate 5-semialdehyde. L-Glutamate 5-semialdehyde + Orthophosphate + NADP+ <=> L-Glutamyl 5-phosphate + NADPH + H+ (R03313, EC 1.2.1.41). Catalysed by delta-1-pyrroline-5-carboxylate synthetase: ALDH18A1.
(3) L-Glutamate 5-semialdehyde <=> (S)-1-Pyrroline-5-carboxylate. L-Glutamate 5-semialdehyde <=> (S)-1-Pyrroline-5-carboxylate + H2O (R03314). Non-enzymatic.
(4) (S)-1-Pyrroline-5-carboxylate <=> L-Proline. Reaction R01251 (PYCR3, PYCR1), as in step 3 of module M00972.

Polyamine biosynthesis, arginine => ornithine => putrescine (module M00134, complete in this genome):
(1) L-Arginine => L-Ornithine. L-Arginine + H2O <=> L-Ornithine + Urea (R00551, EC 3.5.3.1). Catalysed by arginase: ARG2 (142082977).
(2) L-Ornithine => Putrescine. L-Ornithine <=> Putrescine + CO2 (R00670, EC 4.1.1.17). Catalysed by ornithine decarboxylase: ODC1 (142080140).

GABA biosynthesis, eukaryotes, putrescine => GABA (module M00135, complete in this genome):
(1) Putrescine => N-Acetylputrescine. Reaction R01156.
(2) N-Acetylputrescine => N4-Acetylaminobutanal. N-Acetylputrescine + H2O + Oxygen <=> N4-Acetylaminobutanal + Ammonia + Hydrogen peroxide (R04025, EC 1.4.3.4). Catalysed by monoamine oxidase: MAOB (142093029), 142093040.
(3) N4-Acetylaminobutanal => 4-Acetamidobutanoate. N4-Acetylaminobutanal + NAD+ + H2O <=> 4-Acetamidobutanoate + NADH + H+ (R05050, EC 1.2.1.3). Catalysed by aldehyde dehydrogenase (NAD+): 142074302, 142076685, ALDH2 (142090160), ALDH3A2 (142090513); aldehyde dehydrogenase family 9 member A1: ALDH9A1 (142085125); aldehyde dehydrogenase family 7 member A1: ALDH7A1 (142075890).
(4) 4-Acetamidobutanoate => 4-Aminobutanoate. Reaction R01987.

Polyamine biosynthesis, arginine => agmatine => putrescine => spermidine (module M00133, partly present):
(1) L-Arginine => Agmatine. L-Arginine <=> Agmatine + CO2 (R00566, EC 4.1.1.19). Catalysed by arginine decarboxylase: AZIN2 (142092817).
(2) Agmatine => Putrescine. Reaction R01157.
(3) New starting compound: S-Adenosyl-L-methionine => S-Adenosylmethioninamine. S-Adenosyl-L-methionine + H+ <=> S-Adenosylmethioninamine + CO2 (R00178, EC 4.1.1.50). Catalysed by S-adenosylmethionine decarboxylase: AMD1 (142080377).
(4) S-Adenosylmethioninamine + Putrescine => Spermidine. S-Adenosylmethioninamine + Putrescine <=> 5'-Methylthioadenosine + Spermidine (R01920, EC 2.5.1.16). Catalysed by spermidine synthase: SRM (142092435).

Further reactions:
  L-Glutamate 5-semialdehyde => L-Glutamate. L-Glutamate 5-semialdehyde + NADP+ + H2O <=> L-Glutamate + NADPH + H+ (R13148, EC 1.2.1.88). Catalysed by 1-pyrroline-5-carboxylate dehydrogenase: ALDH4A1 (142092478).
  L-Arginine => N(omega)-Hydroxyarginine. L-Arginine + Oxygen + NADPH + H+ <=> N(omega)-Hydroxyarginine + NADP+ + H2O (R00558, EC 1.14.13.39). Catalysed by nitric-oxide synthase, brain: NOS1 (142089953); nitric-oxide synthase, inducible: NOS2 (142090427); nitric-oxide synthase, endothelial: NOS3 (142079740).
  N(omega)-Hydroxyarginine => Nitric oxide. NADPH + 2 N(omega)-Hydroxyarginine + 2 Oxygen + H+ <=> NADP+ + 2 Nitric oxide + 2 L-Citrulline + 2 H2O (R00111, EC 1.14.13.39). Catalysed by nitric-oxide synthase, brain: NOS1; nitric-oxide synthase, inducible: NOS2; nitric-oxide synthase, endothelial: NOS3.
  4-Guanidinobutanoate <=> 4-Aminobutanoate. 4-Guanidinobutanoate + H2O <=> 4-Aminobutanoate + Urea (R01990, EC 3.5.3.7). Catalysed by taurocyamine/4-guanidinobutanoate/3-guanidinopropanoate hydrolase: AGMAT (142092498).
  4-Aminobutanoate => 4-Guanidinobutanoate. L-Arginine + 4-Aminobutanoate <=> L-Ornithine + 4-Guanidinobutanoate (R01989, EC 2.1.4.1). Catalysed by glycine amidinotransferase: GATM.
  4-Aminobutanoate <=> Homocarnosine. ATP + L-Histidine + 4-Aminobutanoate <=> ADP + Orthophosphate + Homocarnosine (R01991, EC 6.3.2.11). Catalysed by carnosine synthase: CARNS1 (142088274).
  4-Aminobutanoate => Homocarnosine. Homocarnosine + H2O <=> 4-Aminobutanoate + L-Histidine (R01992, EC 3.4.13.18, 3.4.13.20). Catalysed by beta-Ala-His dipeptidase: CNDP1 (142078217); cytosolic nonspecific dipeptidase: CNDP2 (142078911).
  Putrescine => 4-Aminobutyraldehyde. Putrescine + Oxygen + H2O <=> 4-Aminobutyraldehyde + Ammonia + Hydrogen peroxide (R01151, EC 1.4.3.22). Catalysed by diamine oxidase: AOC1 (142078362).
  4-Aminobutyraldehyde => 4-Aminobutanoate. 4-Aminobutyraldehyde + NADP+ + H2O <=> 4-Aminobutanoate + NADPH + H+ (R01986, EC 1.2.1.3). Catalysed by aldehyde dehydrogenase (NAD+): 142074302, 142076685, ALDH2, ALDH3A2; aldehyde dehydrogenase family 9 member A1: ALDH9A1; aldehyde dehydrogenase family 7 member A1: ALDH7A1.
  4-Aminobutyraldehyde => 4-Aminobutanoate. 4-Aminobutyraldehyde + NAD+ + H2O <=> 4-Aminobutanoate + NADH + H+ (R02549, EC 1.2.1.3). Catalysed by aldehyde dehydrogenase (NAD+): 142074302, 142076685, ALDH2, ALDH3A2; aldehyde dehydrogenase family 9 member A1: ALDH9A1; aldehyde dehydrogenase family 7 member A1: ALDH7A1.
  Putrescine => N-Acetylputrescine. Acetyl-CoA + Putrescine <=> CoA + N-Acetylputrescine (R01154, EC 2.3.1.57). Catalysed by diamine N-acetyltransferase: SAT1 (142093592).
  S-Adenosylmethioninamine + Spermidine => Spermine. S-Adenosylmethioninamine + Spermidine <=> 5'-Methylthioadenosine + Spermine (R02869, EC 2.5.1.22). Catalysed by spermine synthase: SMS (142093652).
  Spermine => Spermidine. Spermine + Oxygen + H2O <=> Spermidine + 3-Aminopropanal + Hydrogen peroxide (R09076, EC 1.5.3.16). Catalysed by spermine oxidase: SMOX (142081630).
  L-Glutamate 5-semialdehyde => L-Glutamate. L-Glutamate 5-semialdehyde + NAD+ + H2O <=> L-Glutamate + NADH + H+ (R00245, EC 1.2.1.88). Catalysed by 1-pyrroline-5-carboxylate dehydrogenase: ALDH4A1.
  (S)-1-Pyrroline-5-carboxylate => L-Glutamate. (S)-1-Pyrroline-5-carboxylate + NAD+ + 2 H2O <=> L-Glutamate + NADH + H+ (R00707, EC 1.2.1.88). Catalysed by 1-pyrroline-5-carboxylate dehydrogenase: ALDH4A1.
  L-Proline => Hydroxyproline. L-Proline + 2-Oxoglutarate + Oxygen <=> Hydroxyproline + Succinate + CO2 (R01252, EC 1.14.11.2). Catalysed by prolyl 4-hydroxylase: P4HA3 (142077975), P4HA1 (142084040), P4HA2 (142088810).
  L-1-Pyrroline-3-hydroxy-5-carboxylate => Hydroxyproline. Hydroxyproline + NAD+ <=> L-1-Pyrroline-3-hydroxy-5-carboxylate + NADH + H+ (R03291, EC 1.5.1.2). Catalysed by pyrroline-5-carboxylate reductase: PYCR3, PYCR1.
  L-1-Pyrroline-3-hydroxy-5-carboxylate => Hydroxyproline. Hydroxyproline + NADP+ <=> L-1-Pyrroline-3-hydroxy-5-carboxylate + NADPH + H+ (R03293, EC 1.5.1.2). Catalysed by pyrroline-5-carboxylate reductase: PYCR3, PYCR1.
  L-4-Hydroxyglutamate semialdehyde => L-erythro-4-Hydroxyglutamate. L-erythro-4-Hydroxyglutamate + NADH + H+ <=> L-4-Hydroxyglutamate semialdehyde + NAD+ + H2O (R05051, EC 1.2.1.88). Catalysed by 1-pyrroline-5-carboxylate dehydrogenase: ALDH4A1.
  L-erythro-4-Hydroxyglutamate => (4R)-4-Hydroxy-2-oxoglutarate. L-erythro-4-Hydroxyglutamate + 2-Oxoglutarate <=> (4R)-4-Hydroxy-2-oxoglutarate + L-Glutamate (R05052, EC 2.6.1.1). Catalysed by aspartate aminotransferase, cytoplasmic: GOT1 (142084299); aspartate aminotransferase, mitochondrial: GOT2 (142087122).
  (4R)-4-Hydroxy-2-oxoglutarate => Glyoxylate + Pyruvate. (4R)-4-Hydroxy-2-oxoglutarate <=> Pyruvate + Glyoxylate (R00471, EC 4.1.3.16). Catalysed by 4-hydroxy-2-oxoglutarate aldolase: HOGA1 (142084308).
  L-1-Pyrroline-3-hydroxy-5-carboxylate => L-erythro-4-Hydroxyglutamate. L-1-Pyrroline-3-hydroxy-5-carboxylate + NAD+ + 2 H2O <=> L-erythro-4-Hydroxyglutamate + NADH + H+ (R04444, EC 1.2.1.88). Catalysed by 1-pyrroline-5-carboxylate dehydrogenase: ALDH4A1.
  L-1-Pyrroline-3-hydroxy-5-carboxylate => L-erythro-4-Hydroxyglutamate. L-1-Pyrroline-3-hydroxy-5-carboxylate + NADP+ + 2 H2O <=> L-erythro-4-Hydroxyglutamate + NADPH + H+ (R04445, EC 1.2.1.88). Catalysed by 1-pyrroline-5-carboxylate dehydrogenase: ALDH4A1.
  D-Proline => 1-Pyrroline-2-carboxylate. D-Proline + Oxygen <=> 1-Pyrroline-2-carboxylate + Hydrogen peroxide (R02894, EC 1.4.3.3). Catalysed by D-amino-acid oxidase: DAO (142089962).
  Peptide => L-Proline. Peptide + H2O <=> L-Proline + Peptide (R00135, EC 3.4.11.5). Catalysed by cytosol aminopeptidase: LAP3 (142081750).
  trans-3-Hydroxy-L-proline => 1-Pyrroline-2-carboxylate. trans-3-Hydroxy-L-proline <=> 1-Pyrroline-2-carboxylate + H2O (R04374, EC 4.2.1.77). Catalysed by trans-L-3-hydroxyproline dehydratase: L3HYPDH (142082632).

Modules complete in this genome:
  Polyamine biosynthesis, arginine => ornithine => putrescine (M00134)
  GABA biosynthesis, eukaryotes, putrescine => GABA (M00135)
  Creatine pathway (M00047)
  Proline biosynthesis, glutamate => proline (M00015)
  Proline degradation, proline => glutamate (M00970)
  Proline metabolism (M00972)
